FMN biosynthesis in Collinsella intestinalis

Class: Cofactor biosynthesis. Proteins placed by automatic annotation (unreviewed entries).

Sub-pathway: FMN from riboflavin (ATP route)
Step 1 of 1: riboflavin kinase (EC 2.7.1.26); FAD synthase (EC 2.7.7.2). Genes: ribF (DW682_04530, A0A414NGS2)
  riboflavin + ATP = FMN + ADP + H(+) [RHEA:14357]
  FMN + ATP + H(+) = FAD + diphosphate [RHEA:17237]
